Pathway: Glyoxylate and dicarboxylate metabolism - Eubacterium eligens
KEGG pathway eel00630
Organism: Eubacterium eligens (Prokaryotes > Bacteria > Clostridia > Lachnospira)
The steps and any description are KEGG's general ones. This genome's genes are matched to them by orthology.
Class: Metabolism > Carbohydrate metabolism

Reactions:
* 2-Phosphoglycolate => Glycolate. 2-Phosphoglycolate + H2O <=> Glycolate + Orthophosphate (R01334, EC 3.1.3.18). Catalysed by phosphoglycolate phosphatase: EUBELI_00440, EUBELI_01286, EUBELI_01309.
* Glyoxylate + L-Glutamate => 2-Oxoglutarate + Glycine. Glycine + 2-Oxoglutarate <=> Glyoxylate + L-Glutamate (R00372, EC 2.6.1.-). Catalysed by 2-aminoadipate transaminase: EUBELI_00180.
* Glyoxylate => Glycine. L-Alanine + Glyoxylate <=> Pyruvate + Glycine (R00369, EC 2.6.1.-). Catalysed by 2-aminoadipate transaminase: EUBELI_00180.
* Glycine => L-Serine. 5,10-Methylenetetrahydrofolate + Glycine + H2O <=> Tetrahydrofolate + L-Serine (R00945, EC 2.1.2.1). Catalysed by glycine hydroxymethyltransferase: EUBELI_00581.
* Acetyl-CoA + Oxaloacetate <=> Citrate. Citrate + CoA <=> Acetyl-CoA + H2O + Oxaloacetate (R00351, EC 2.3.3.1, 2.3.3.5). Catalysed by citrate synthase: EUBELI_20588, EUBELI_20659, EUBELI_00356.
* L-Glutamate => L-Glutamine. ATP + L-Glutamate + Ammonia <=> ADP + Orthophosphate + L-Glutamine (R00253, EC 6.3.1.2). Catalysed by glutamine synthetase: EUBELI_00431, EUBELI_01835.
* D-Glycerate <=> 2-Hydroxy-3-oxopropanoate. D-Glycerate + NAD+ <=> 2-Hydroxy-3-oxopropanoate + NADH + H+ (R01745, EC 1.1.1.60). Catalysed by 2-hydroxy-3-oxopropionate reductase: EUBELI_01262.
* D-Glycerate <=> 2-Hydroxy-3-oxopropanoate. D-Glycerate + NADP+ <=> 2-Hydroxy-3-oxopropanoate + NADPH + H+ (R01747, EC 1.1.1.60). Catalysed by 2-hydroxy-3-oxopropionate reductase: EUBELI_01262.
* D-Glycerate => 2-Phospho-D-glycerate. D-Glycerate + ATP <=> 2-Phospho-D-glycerate + ADP (R08572, EC 2.7.1.165). Catalysed by glycerate 2-kinase: EUBELI_01261.
* 4-Hydroxy-2-oxoglutarate <=> Pyruvate + Glyoxylate (R00470, EC 4.1.3.42). Catalysed by 2-dehydro-3-deoxyphosphogluconate aldolase / (4S)-4-hydroxy-2-oxoglutarate aldolase: EUBELI_01254.
* Ethylene glycol <=> Glycolaldehyde. Ethylene glycol + NAD+ <=> Glycolaldehyde + NADH + H+ (R01781, EC 1.1.1.77). Catalysed by lactaldehyde reductase: EUBELI_20348.
